Organism: Conexivisphaera calida NAS-02, genome GCF_013340765.1 (Nitrososphaerota); 8 of 18 orthologous groups of one pathway present.

- RbsK, 6-phosphofructokinase, ribokinase family (COG0524; EC 2.7.1.11): NAS2_RS03555 (WP_174448371.1, 290 aa), NAS2_RS06355 (WP_232085644.1, 316 aa)
  beta-D-fructose 6-phosphate + ATP = beta-D-fructose 1,6-bisphosphate + ADP + H(+)
- FbaB, Fructose bisphosphate aldolase, class IA (COG1830; EC 4.1.2.13): NAS2_RS02815 (WP_232085588.1, 263 aa)
  beta-D-fructose 1,6-bisphosphate = D-glyceraldehyde 3-phosphate + dihydroxyacetone phosphate
- TpiA, Triosephosphate isomerase (COG0149; EC 5.3.1.1): NAS2_RS06490 (WP_232085471.1, 232 aa)
  D-glyceraldehyde 3-phosphate = dihydroxyacetone phosphate
- GapA, Glyceraldehyde-3-phosphate dehydrogenase (COG0057; EC 1.2.1.12): NAS2_RS06415 (WP_174448885.1, 349 aa)
  D-glyceraldehyde 3-phosphate + phosphate + NAD(+) = (2R)-3-phospho-glyceroyl phosphate + NADH + H(+)
- Pgk, 3-phosphoglycerate kinase (COG0126; EC 2.7.2.3): NAS2_RS06335 (WP_174448869.1, 426 aa)
  (2R)-3-phosphoglycerate + ATP = (2R)-3-phospho-glyceroyl phosphate + ADP
- ApgM, Phosphoglycerate mutase, BPG-independent, archaeal type (COG3635; EC 5.4.2.12): NAS2_RS02465 (WP_232085583.1, 420 aa)
  (2R)-2-phosphoglycerate = (2R)-3-phosphoglycerate
- Eno, Enolase (COG0148; EC 4.2.1.11): NAS2_RS01775 (WP_174448051.1, 414 aa)
  (2R)-2-phosphoglycerate = phosphoenolpyruvate + H2O
- PykF, Pyruvate kinase (COG0469; EC 2.7.1.40): NAS2_RS06420 (WP_174448886.1, 453 aa)
  pyruvate + ATP = phosphoenolpyruvate + ADP + H(+)
Not found in this genome: Glk (COG0837), Hxk (COG5026), Pgi (COG0166), OxdD (COG2140), PfkA (COG0205), Pfk2 (COG4809), Fba (COG0191), Fba1 (COG3588), GpmA (COG0588), GpmI (COG0696)

Pathway or system: Glycolysis.
